Organism: Anthoceros agrestis
Source: MapMan bin assignment (PLAZA 5.0)

Subgroup 1 (1):
AagrBONN_evm.TU.Sc2ySwM_228.1581

Subgroup 2 (1):
AagrBONN_evm.TU.Sc2ySwM_344.2452

MapMan bin: Protein modification > phosphorylation > CK protein kinase superfamily
Identifier: 18.4.4
Parent bin: Protein modification > phosphorylation
Child terms with annotated genes: Protein modification > phosphorylation > CK protein kinase superfamily > protein kinase (CKL) (1); Protein modification > phosphorylation > CK protein kinase superfamily > protein kinase (MLK) (1)
